Pyruvate metabolism - Polynucleobacter yangtzensis
KEGG pathway pyt00620
Organism: Polynucleobacter yangtzensis (Prokaryotes > Bacteria > Betaproteobacteria > Polynucleobacter)
Genes are placed on KEGG's reference pathway by orthology. The organism may not use every step.
Class: Metabolism > Carbohydrate metabolism

Pyruvate oxidation, pyruvate => acetyl-CoA (module M00307, complete in this genome):
1) Pyruvate + Thiamin diphosphate => 2-(alpha-Hydroxyethyl)thiamine diphosphate. Pyruvate + Thiamin diphosphate <=> 2-(alpha-Hydroxyethyl)thiamine diphosphate + CO2 (R00014, EC 1.2.4.1). Catalysed by pyruvate dehydrogenase E1 component: aceE (PKF023_07720).
2) 2-(alpha-Hydroxyethyl)thiamine diphosphate + Enzyme N6-(lipoyl)lysine <=> [Dihydrolipoyllysine-residue acetyltransferase] S-acetyldihydrolipoyllysine + Thiamin diphosphate (R03270, EC 1.2.4.1). Catalysed by pyruvate dehydrogenase E1 component: aceE.
3) [Dihydrolipoyllysine-residue acetyltransferase] S-acetyldihydrolipoyllysine <=> Acetyl-CoA + Enzyme N6-(dihydrolipoyl)lysine. Acetyl-CoA + Enzyme N6-(dihydrolipoyl)lysine <=> CoA + [Dihydrolipoyllysine-residue acetyltransferase] S-acetyldihydrolipoyllysine (R02569, EC 2.3.1.12). Catalysed by pyruvate dehydrogenase E2 component (dihydrolipoyllysine-residue acetyltransferase): pdhB (PKF023_07730).
* Alternative to steps 1-3: Pyruvate => Acetyl-CoA. Pyruvate + CoA + NAD+ <=> Acetyl-CoA + CO2 + NADH + H+ (R00209, EC 1.2.1.104). Catalysed by pyruvate dehydrogenase E1 component: aceE; dihydrolipoyl dehydrogenase: lpd (PKF023_07740), odhL (PKF023_08720); pyruvate dehydrogenase E2 component (dihydrolipoyllysine-residue acetyltransferase): pdhB.
4) Enzyme N6-(dihydrolipoyl)lysine <=> Enzyme N6-(lipoyl)lysine. Enzyme N6-(dihydrolipoyl)lysine + NAD+ <=> Enzyme N6-(lipoyl)lysine + NADH + H+ (R07618, EC 1.8.1.4). Catalysed by dihydrolipoyl dehydrogenase: lpd, odhL.

Further reactions:
* (S)-Malate <=> Pyruvate + CO2. (S)-Malate + NADP+ <=> Pyruvate + CO2 + NADPH + H+ (R00216, EC 1.1.1.40). Catalysed by malate dehydrogenase (oxaloacetate-decarboxylating)(NADP+): maeB (PKF023_02330).
* Acetyl phosphate <=> Acetate. ATP + Acetate <=> ADP + Acetyl phosphate (R00315, EC 2.7.2.1). Catalysed by acetate kinase: ackA (PKF023_05410).
* Oxaloacetate <=> (S)-Malate. (S)-Malate + NAD+ <=> Oxaloacetate + NADH + H+ (R00342, EC 1.1.1.37). Catalysed by malate dehydrogenase: mdH (PKF023_07940).
* Pyruvate <=> Phosphoenolpyruvate. ATP + Pyruvate + H2O <=> AMP + Phosphoenolpyruvate + Orthophosphate (R00199, EC 2.7.9.2). Catalysed by pyruvate, water dikinase: ppsA (PKF023_05800).
* Phosphoenolpyruvate => Pyruvate. ATP + Pyruvate <=> ADP + Phosphoenolpyruvate (R00200, EC 2.7.1.40). Catalysed by pyruvate kinase: pyk (PKF023_16600).
* Acetate <=> Acetyl adenylate. ATP + Acetate <=> Diphosphate + Acetyl adenylate (R00316, EC 6.2.1.1). Catalysed by acetyl-CoA synthetase: acsA (PKF023_11040).
* Acetyl adenylate <=> Acetyl-CoA. Acetyl adenylate + CoA <=> AMP + Acetyl-CoA (R00236, EC 6.2.1.1). Catalysed by acetyl-CoA synthetase: acsA.
* Acetyl-CoA => Acetoacetyl-CoA. 2 Acetyl-CoA <=> CoA + Acetoacetyl-CoA (R00238, EC 2.3.1.9). Catalysed by acetyl-CoA C-acetyltransferase: PKF023_09610.
* Acetyl-CoA => (S)-Malate. (S)-Malate + CoA <=> Acetyl-CoA + H2O + Glyoxylate (R00472, EC 2.3.3.9). Catalysed by malate synthase: glcB (PKF023_07420).
* Acetyl-CoA => Malonyl-CoA. ATP + Acetyl-CoA + HCO3- <=> ADP + Orthophosphate + Malonyl-CoA (R00742, EC 6.4.1.2). Catalysed by acetyl-CoA carboxylase, biotin carboxylase subunit: accC (PKF023_02180); acetyl-CoA carboxylase carboxyl transferase subunit alpha: accA (PKF023_08900); acetyl-CoA carboxylase carboxyl transferase subunit beta: accD (PKF023_08120); acetyl-CoA carboxylase biotin carboxyl carrier protein: accB (PKF023_02190).
* Acetyl-CoA => alpha-Isopropylmalate. alpha-Isopropylmalate + CoA <=> Acetyl-CoA + 3-Methyl-2-oxobutanoic acid + H2O (R01213, EC 2.3.3.13). Catalysed by 2-isopropylmalate synthase: leuA (PKF023_10580).
* Phosphoenolpyruvate => Pyruvate. Nucleoside triphosphate + Pyruvate <=> NDP + Phosphoenolpyruvate (R02320, EC 2.7.1.40). Catalysed by pyruvate kinase: pyk.
* Oxaloacetate <=> Phosphoenolpyruvate. GTP + Oxaloacetate <=> GDP + Phosphoenolpyruvate + CO2 (R00431, EC 4.1.1.32). Catalysed by phosphoenolpyruvate carboxykinase (GTP): pckG (PKF023_19130).
* Oxaloacetate <=> Phosphoenolpyruvate. ITP + Oxaloacetate <=> IDP + Phosphoenolpyruvate + CO2 (R00726, EC 4.1.1.32). Catalysed by phosphoenolpyruvate carboxykinase (GTP): pckG.
* (S)-Malate <=> Fumarate. (S)-Malate <=> Fumarate + H2O (R01082, EC 4.2.1.2). Catalysed by fumarate hydratase, class I: PKF023_11050.
* (S)-Lactate => Pyruvate. (S)-Lactate + 2 Ferricytochrome c <=> Pyruvate + 2 Ferrocytochrome c + 2 H+ (R00196, EC 1.1.2.3). Catalysed by L-lactate dehydrogenase (cytochrome): lldD (PKF023_06520).
* (R)-S-Lactoylglutathione => (R)-Lactate. (R)-S-Lactoylglutathione + H2O <=> Glutathione + (R)-Lactate (R01736, EC 3.1.2.6). Catalysed by hydroxyacylglutathione hydrolase: PKF023_00280, gloB (PKF023_10240).
* (R)-S-Lactoylglutathione <=> Methylglyoxal. (R)-S-Lactoylglutathione <=> Glutathione + Methylglyoxal (R02530, EC 4.4.1.5). Catalysed by lactoylglutathione lyase: gloA (PKF023_08530), PKF023_09480.

Other genes on the map:
* PKF023_04320: 2-hydroxyacid dehydrogenase [K00090; EC 1.1.1.79, 1.1.1.81, 1.1.1.215]

Compounds on the reference map, across all species:
Pyruvate; Acetyl-CoA; Acetate; Oxaloacetate; Succinate; Formate; Thiamin diphosphate; Phosphoenolpyruvate; Malonyl-CoA; Acetaldehyde; Fumarate; (S)-Malate; (S)-Lactate; Acetyl phosphate; (R)-Lactate; Acetoacetyl-CoA; (S)-Lactaldehyde; Ethanol; Methylglyoxal; (R)-Lactaldehyde; (R)-2-Hydroxybutane-1,2,4-tricarboxylate; (R)-2-Ethylmalate; alpha-Isopropylmalate; Acetylenedicarboxylate; (R)-S-Lactoylglutathione; 2-Hydroxyethylenedicarboxylate; 2-(alpha-Hydroxyethyl)thiamine diphosphate; Acetyl adenylate; 2-Propylmalate; Enzyme N6-(lipoyl)lysine; Enzyme N6-(dihydrolipoyl)lysine; [Dihydrolipoyllysine-residue acetyltransferase] S-acetyldihydrolipoyllysine

Modules complete in this genome:
* Pyruvate oxidation, pyruvate => acetyl-CoA (M00307)

Related pathways:
* Glycolysis / Gluconeogenesis; Citrate cycle (TCA cycle); Fatty acid biosynthesis; Alanine, aspartate and glutamate metabolism; Glycine, serine and threonine metabolism; Valine, leucine and isoleucine biosynthesis; Lysine biosynthesis; Glyoxylate and dicarboxylate metabolism; Propanoate metabolism; Butanoate metabolism; Nicotinate and nicotinamide metabolism
